16S rRNA modification in Wolbachia wRi

Genome GCF_000022285.1 (Alphaproteobacteria); 7 of 16 orthologous groups present.

- RsmA, 16S rRNA A1518 and A1519 N6-dimethyltransferase RsmA/KsgA/DIM1 (COG0030; EC 2.1.1.182): WRI_RS00805 (WP_012673076.1, 272 aa)
- RsmD, 16S rRNA G966 N2-methylase RsmD (COG0742; EC 2.1.1.171): WRI_RS04090 (WP_006280837.1, 182 aa)
- RsmE, 16S rRNA U1498 N3-methylase RsmE (COG1385; EC 2.1.1.193): WRI_RS05965 (WP_006279818.1, 228 aa)
- RmsH, 16S rRNA C1402 N4-methylase RsmH (COG0275; EC 2.1.1.199): WRI_RS00425 (WP_007548285.1, 293 aa)
- RimM, 16S rRNA maturation factor RimM (COG0806): WRI_RS06565 (WP_006279718.1, 168 aa)
- YbeY, 16S rRNA maturation RNase YbeY (COG0319): WRI_RS03760 (WP_010082473.1, 150 aa)
- RlmE, 16S rRNA U1369 methylase RlmE/FtsJ (COG0293): WRI_RS00305 (WP_012673052.1, 192 aa)
Not found in this genome: RsmB (COG0144), RsmC (COG2813), RsmG (COG0357), RsmI (COG0313), RsuA (COG1187), IMP4 (COG2136), Nop10 (COG2260), Tsr3 (COG2042), GAR1 (COG3277)
